# AT2G28810 targets (part 2 of 2)

Organism: Arabidopsis thaliana
Source: PlantRegMap
Method: promoter scan with the factor's binding motif, no further support

Genes with the motif in their promoter, continued:
PIP1C, AT1G01310, PAP8, AT4G22350, AT5G36810, AT4G14622, AT3G13190, AT3G62097, AT5G47400, emb2171, AT1G75000, SPDS1, LBD42, sks10, AT2G30960, AT5G10680, AT5G43200, MIR166g, NF-YA2, AT1G11560, HTA10, AT1G58590, AT3G07870, AT1G21950, AT1G77992,
CRR3, CYP98A9, AT1G01400, NIMIN-2, TCP24, AT1G51580, BZIP34, CLE44, DREB26, AT3G63380, ENT6, AT5G04520, SR1, AT2G19440, CLC-C, AT3G55410, BPM2, AT4G14385, CXE5, AT5G03320, AT2G25970, AT2G45390, SRG3, AT3G23605, CYTC6A,
UAP56a, CYP81D4, AT1G11950, AT5G49750, AT1G03103, AT5G02420, AT1G69825, AT3G13660, AT3G57450, PLIM2b, AT3G19330, A/N-InvC, AT5G11750, AT4G23720, AT1G29785, AT4G38950, TOC64-V, AT1G65780, AT4G25090, FUR1, LGO, IDH-V, RUS2, AT4G17505, AT1G01730,
AT5G14820, AT1G60913, GSTF3, AT2G33720, SNRK2.10, AT3G52520, AGP41, EMS1, AT5G21910, LCR65, AT4G31790, AT3G06630, SAHH2, AT1G01980, ABI4, AT3G01380, AT2G45380, CKA1, AT3G20890, AT3G57110, ROPGEF13, LNO1, AT1G77890, AT2G35030, CRK27,
AT4G16850, AT5G01712, SAG18, AT2G14690, AT3G56130, AT2G27980, GSTU24, MIR169a, GTG1, NAC076, AT1G64700, AT5G57330, AT2G48000, HSD2, AT3G28530, SDH8, AT5G40340, AT3G21290, AT1G05290, AT1G23724, SIAR1, AT1G11960, RAC10, AT3G04180, AT2G10970,
AT4G19110, AT1G52380, AT5G52547, AT1G15200, AT2G46000, AT4G20095, AT5G60840, RPA70B, AT1G53420, AT4G13710, AT1G02210, AT1G30740, DABB1, TAF2, ATGP4, AT1G51910, AT1G77580, STM, CYP71B36, AT1G03010, CLE41, AT1G31935, AT1G53023, LLG2, AT1G25370,
AT3G52360, UGE3, AT5G48650, AT2G42140, AT3G10930, SBH1, AIL6, AT5G37710, AT5G51510, AT1G16170, RGXT3, AT5G02505, CLPP3, PHT4;5, AT1G50760, EMB3127, AT4G13000, AT5G39350, BSK11, AT3G30770, AT1G57720, EXO70H7, KIN2, RAC3, SIP1;2,
AT2G17300, TTL1, AT4G39750, VAMP721, AT2G41980, AT3G26612, RAC6, CYP76C4, AT3G04330, AT3G13040, AT4G21366, AT4G15790, AT1G04650, AT2G43120, PLC9, SPL8, PHB7, PHT2;1, SDG16, AT5G56050, SGS3, AT3G48510, AT3G45690, RER1B, AT2G14288,
TOM20-4, AT1G09660, AT4G13266, MSH5, AT1G09370, AT4G01335, AT3G53560, AT3G20365, AT2G18630, FTRA1, AT4G13060, AT4G23910, AT4G12710, AT1G12451, AT4G23350, MSI1, AT4G01150, TBL32, AT1G48750, UGT76E2, COAB, AT1G25550, AT4G02550, AT5G07790, AT5G12350,
AT2G30090, AT2G37035, ABCG28, AT1G74940, AT2G14870, AT5G20700, AT5G55270, AT2G22050, MIR171b, AT4G30097, AT3G46480, NAC028, AT3G10195, AT3G05620, ATNTH1, AT1G36580, AT3G60245, CSLA02, RHF2A, AT1G72160, AT5G57820, AT1G52190, AT5G15270, ARR9, AT4G16750,
AT3G21940, WRKY18, AT1G63057, CYP709B1, ZR3, RAN1, AT3G13310, AT1G49210, MYB58, AT2G27500, AT3G03890, AT3G25727, ATGLR1.2, AT2G24680, PHT1;8, AT4G13263, AT3G22870, AT4G38781, MBD11, AT1G21530, AT4G20480, JAL33, ABCB22, AT1G75990, AT3G01270,
WRI1, AT4G00990, AT1G32090, MKK2, NTL9, AT1G12590, MIR851, ATSMC2, CTL2, AT2G37000, OASC, AT1G62310, AT4G31408, AT3G01085, AT5G47700, PEI1, SCRL24, PARP1, AT3G58640, AT4G23670, RNR2A, RTFL14, AT3G43890, SPX1, AT1G51900,
AT5G22090, AT1G34047, AT1G70470, Phox4, atpI, AT1G47495, AT2G22370, P4H13, AT1G66100, AT1G63880, AT1G33475, AT3G47836, ERS2, AT5G37230, AT1G64850, AT4G28370, GAPA-2, SCAB1, AT1G78450, AT3G09100, AT4G10200, EDA6, AT1G35430, PETC, AT2G43250,
CP31B, TRM22, AT5G04020, BS14A, ABCG42, NF-YA6, CYCD3;2, AT5G02080, AT3G57880, AT3G53440, ARI16, AT2G32040, AT5G56040, AT2G13126, RAN-1, P4H5, AT2G43370, AT3G42160, AT5G28800, GT18, MC8, BOR1, RR19, OBP3, SETH2,
AT-P4H-1, AT3G45670, MYB37, AT4G02190, AT1G78480, AT5G52780, HPA1, AT1G51130, AT2G43386, AT3G17500, TCP1, AT3G03130, AT2G32050, CPN60B, MTHFR1, AT2G31425, AT4G36550, ARO2, AT3G21910, PDF2.1, AT5G41920, CLE8, sks9, AT3G55420, LBD33,
FWA, AT4G26280, AT2G21100, PnsB5, AT5G21125, AT3G10900, AT1G13050, AT2G21980, AT3G03726, AT2G28370, ARR7, AT2G47880, AT2G46493, AT3G05975, AT1G15290, SR45, BAT5, AT3G30769, AT5G57785, AT3G04480, KUP6, AT5G15320, CER9, COBL7, AT1G56030,
AT5G22608, ROXY1, AT5G59970, AT5G55140, AT4G16470, AT3G57310, ABCB12, AT1G65510, MPK1, PPC4, AT1G07710, AT2G39670, AT1G61165, AT5G67620, AT2G24030, KNAT4, AT5G22210, AT2G03470, AT5G65480, AT5G65860, AT3G14320, AT5G17590, sks7, AT2G20030, AT4G24920,
AT3G22070, AT5G26190, AT2G33220, AT1G48040, TRM14, AT5G41970, WRKY39, PRK2A, AT1G68470, AT3G29638, GSTU28, MIR157b, AT3G22150, LPP3, RAB1C, AT1G60680, AT5G27260, AT5G09630, AT2G40116, AT3G13180, SAUR21, GSL11, AT5G06440, EMB1290, CHR18,
AT2G47960, AT3G03980, AT3G52240, EXT12, AT5G17750, AT4G10820, AT1G10770, AT5G14011, TBL4, AT1G22830, AT5G09461, AT3G42830, AT2G24670, H2AXA, AT5G24510, AT4G13360, AT5G20860, TBL35, ATRBP45C, AT1G14330, SCRL20, AT1G47390, WRKY21, AT1G08800, MOD1,
AT4G14900, DRIP1, AT4G13965, CES101, AT4G11680, GAUT7, AT1G10880, AtNug2, AT5G15940, AT4G10270, GSTF2, ING1, AT3G05230, AT1G21975, MAF5, FBS4, AT5G23850, AT4G02620, AT1G05330, SRF6, AT1G49150, AT1G64100, AT3G05600, AT1G26620, AT1G12620,
MYB14, LST8-2, AT5G65520, AT2G17320, AT3G29050, AT4G32030, BIM2, CRA1, AT5G59055, MAP2B, DUF7, AtMT4b, ATG8C, AT1G12330, AT1G23000, GPX6, AT1G25570, AT3G11405, AT1G27090, AT3G25270, AT3G12915, AT5G37380, CNGC18, MUB6, RK3,
AT2G28660, AT1G33680, AT1G74410, AGD9, TPR14, AT3G58760, MIR420, AT1G24290, LOL1, HRB1, AT4G16090, AMT1;2, AT3G50123, AT5G12040, AT3G48131, AT3G47250, EDL2, AT4G15710, AT3G24535, AT2G21190, AHA10, AT3G11390, AT3G28500, AT2G46787, MAP2A,
AT5G64430, AT1G30300, CXE12, GAE4, HVA22H, ABCB15, AT2G30945, AT2G42395, AT2G29780, AT4G02425, AT1G13448, AT1G70590, AT4G17998, AT3G25280, BPA1, AT2G42485, ERD2, VOZ1, PHB, AT3G56540, AT1G56520, RTM3, LSH1, AT1G27290, FP6,
AT1G29350, RKF3, FLA17, AT5G24870, AT3G06200, ABCG40, FC2, AT2G45610, AT2G42560, VPS22, RBP1, AT1G18740, AT5G35460, AT2G05185, AT3G44020, FER4, AGL56, AT3G27570, AT1G34200, KAT3, AT1G06060, MCM5, AT3G05410, AT1G11640, AT5G49700,
AT5G25300, KNAT2, UBQ4, NCED3, AT5G61997, SRS2, AT4G31620, OPT4, UGT78D1, MIZ1, AT2G19970, ZML1, AT5G64680, GSTU12, AT3G11990, WRKY50, AT5G17073, AT2G30650, PPD1, TCP16, ZIP5, AT2G26160, AT5G51620, AT3G17100, APS2,
ACR1, AT5G35580, AT5G20080, AT1G12630, CLC-E, AT2G10940, AT1G49960, AT1G02660, AT5G39890, AT1G29951, AT3G17490, IDA, AT1G53265, AT2G24810, UMAMIT4, AT3G19340, UGT72B3, AT3G14040, AT5G67040, AT5G19250, WRKY27, NRPC2, PGL4, AT1G06450, AT5G40800,
AT5G15200, UBP4, AT5G66070, CRK2, MES1, AT2G32340, BAM4, AT2G23830, AT5G27140, IQD23, AT4G12382, AT5G25840, AT3G11210, ANNAT3, AT1G13940, MEMB11, NRAMP2, AT1G79030, CJD1, AT4G09310, AT2G35090, MYA1, AT4G31360, AT2G35970, AT3G53940,
AT3G50030, MPK14, AT2G36140, AT5G56200, PDE329, MLO8, AGAL1, LAG1, AT1G21864, AT1G61097, CHX12, AT1G12380, AT3G22540, AT1G29370, AT1G48840, AT1G75810, AT2G38370, AT5G18748, CYP706A6, AT3G14475, AT5G46871, NRPB4, AT2G40113, AT5G66440, AT1G21660,
CBL1, CRF12, AT1G63105, VDD, AT5G60350, RBCS2B, WRKY13, MIR156c, AT1G31250, AT5G47050, AT1G69610, AT4G35263, AT1G79870, AT4G31230, RPL24, AT5G65205, RPT5A, AT5G48130, AT1G76720, AT4G05523, AT3G12620, GATL6, AT5G49334, AT1G66890, BZO1,
AT3G17800, PUM19, AT5G01215, BGLU6, AT5G44894, AT3G55677, BRH1, AT2G27930, AT2G36550, AT2G16245, AT3G57460, AT4G22990, UPS1, GT13, FBP7, AT3G13335, MIR397a, GATL7, AT1G60320, AT4G32080, AT2G22230, AT2G42950, AT1G61480, AT1G26850, AT4G24430,
AT3G21475, AT3G44960, AT4G26095, AT5G35690, SEOR1, AT5G66820, AT2G20710, UPS2, EXPB1, AT1G52905, AT4G09200, YUC4, AT3G06660, AT1G67250, SULTR3;5, G6PD5, AT5G45030, AT4G09190, SPL2, AT1G15740, SCRL19, CYP72A15, AT2G30890, MEKK3, AT3G15870,
AT1G35190, AT4G37100, MSS3, psbD, AT1G08280, SEH, AT3G46080, BRD4, EMB3135, IDD7, OCT5, AT2G31210, AT5G65620, NHX3, AT5G12400, AT4G39610, AT3G05220, AT3G28140, MIR845b, AT1G30140, SGF29a, EXO70H6, AT2G47630, KAT2, BPM5,
HCA2, AT5G02830, AT5G04045, AT5G05140, DAU2, CRF2, MIR848, GSTU15, AT2G20619, AT1G53290, AT2G38255, LCR63, AT1G18850, AT2G25310, AT4G32580, AT3G51350, AT4G28811, PRIN2, UBL5, AT2G21580, AT3G16180, AT1G30160, AT5G49640, AT3G19035, PDIL1-5,
NUDT10, AT5G45120, AT2G24230, AT3G44716, AT4G27840, AT3G59680, CYP71B31, AT4G32765, AT3G48070, AT1G47970, AT5G08660, TCTP, BBX15, KCS19, BRG2, A/N-InvD, ACT3, PP2-A10, EXO70C1, AT1G05950, AT4G08210, AT1G56242, AT5G15050, AT5G59050, MSR2,
TCP4, AT5G41450, AT1G20405, CRY2, SDD1, AT1G60460, AT1G27670, LLG3, AT4G13918, AT5G15680, AT3G56760, GR, CGA1, AT1G08050, FLC, CYP81F3, AT1G71695, ABO5, AT3G28790, UXS5, AT4G30100, NAC2, CKL13, KUP9, IAA6,
GLR3.4, AT5G51360, IAA13, ABIL3, AT5G53570, SPS2F, AT4G29790, AT1G33607, AT5G42330, ROC3, AT5G53030, AT2G21680, TT12, bHLH115, HSFC1, AT5G11020, RR22, ACA8, WAKL10, AT3G21140, Phox1, AT3G42850, PFA-DSP5, AT5G03360, AT5G10830,
RPT2, LCR24, MMT, NDPK2, AT5G04840, AT5G04885, AT3G10845, RABA5b, UGT74F1, ABCI9, AT5G47330, ALIS1, AT2G20100, MAPKKK7, TRM20, CPK32, AT2G20805, AT1G16950, WRKY40, EMB3006, HD1, AT3G63270, AT4G38140, NRT1.5, TPR3,
AT1G05990, AT3G19000, AT5G21090, ALAAT2, AT1G29160, FZR3, SGF29b, G6PD6, AT5G61800, AT5G10740, AT2G21080, AT4G08550, AT2G30933, AT5G15000, AT1G11320, AT4G21870, AT5G01210, RBOHD, MNS1, AT5G17980, AT5G52480, PGL1, AT3G27470, NAC075, AT1G44180,
AT4G18250, ASP1, UDG4, AT2G31090, AT2G24615, AT4G32020, RLP46, UKL4, UBP7, UCP5, AT1G24159, AT5G06740, FDH, GSL05, ASL15, MLP34, AT5G04347, CID12, UBP18, VAMP724, AT2G35658, AT4G37175, ST4B, AT2G43795, AT5G08440,
AT1G72620, CYP71B11, AT3G08505, AT3G44955, AT1G49100, ABCG25, DAW1, AT5G26150, ACR4, MIR396b, PPC2, AT5G54580, AT3G55254, AT1G21560, RLP44, AT3G02340, AT5G38200, OEP37, MIOX4, AT4G13590, SCRL11, HIT3, AT3G47010, TRM10, AT4G25610,
AT5G50780, AT5G12850, AT1G24265, AT5G09540, CYCD4;2, TET11, CYP89A3, CYP71B12, AT1G03370, MYB76, AT1G76590, AT5G32440, AT3G45570, AT2G18180, DAR5, PHE1, KAK, AT1G71480, AT4G14740, AT4G01610, AT5G18490, AT5G01030, AT1G62225, DREB2B, EDE1,
AT1G09170, SPPL5, AT5G47510, CSLC6, AT5G62620, AT1G15840, CAT2, AT1G18070, AT1G19010, LTP5, EHD2, AT4G13580, SWEET9, SCRL23, AT4G24590, U3B, AT1G67430, EDS16, AT2G01818, SYTA, CKB2, ELF4-L2, AT5G04550, ANNAT7, AT5G63180,
PPOX, HB22, AT5G02360, ABCG9, WRKY20, AT5G06470, AT4G30020, AT3G06868, GRF3, GSTU22, AT2G22088, AT2G47050, AT3G25577, AT5G18180, AT1G28400, ABCI7, AT1G62790, WOX14, AT5G49530, AT3G04350, AT4G17975, AT5G46600, CDR1, AT5G17760, AT5G53960,
AT5G48800, NAI2, ECA2, AT3G49190, CRLK1, AT5G65274, CYCA3;4, AT5G37270, OXS3, CUC1, CRLK2, DGK6, AT1G64540, GA2OX4, AT5G18230, AT1G06880, HS1, AT1G42440, GLR1.3, AT1G51340, AGT, AT4G15080, AT1G15540, APG8A, GF14 PHI,
AT3G28620, IAGLU, AT1G48745, AT4G17585, GBF6, AT3G61820, AT1G12120, SDG11, NFD3, AT5G47540, RAN2, IMPA-1, PIP5K2, MEE55, AT3G48185, GATL5, AT3G20898, BEH3, rpl16, AT5G56140, SPL, AT5G25630, AT1G48698, CHLI2, AT5G57910,
AT4G22000, AT4G15420, AT1G72070, HA3, CEL2, RFNR2, FIB4, AT2G19910, APRL7, GAUT13, NAKR1, DUR, AT3G09340, AGB1, LUL2, RXF12, AT1G18265, AT2G22070, AT5G28237, AT3G44450, AT2G30300, AT1G28740, AT2G33390, AT4G34320, ICK3,
AT3G52030, WRKY6, SCL30A, PLP8, SULTR2;1, NAC093, AT5G10560, AT4G02030, FMO GS-OX3, AT1G69360, AT3G47670, GIK, HKL1, AT1G11572, AT1G65032, PSAD-1, AT2G27360, AT4G02450, PUB38, FBP, AT3G13580, AT2G34370, AT1G23074, AT2G01580, FPA,
JAR1, AT1G67390, AT2G28590, AT1G26771, SBT4.13, CESA2, SLT1, LSH8, AT2G35080, scpl47, AT5G49665, AT4G18850, AT3G29450, AT3G22080, SFP1, AT2G48075, AT4G23040, AT3G62970, CYCD3;3, AT3G24600, AT5G65440, AT3G50570, RCY1, EXO70D1, AT2G46150,
AT4G27980, AGL54, UPL7, AT5G18720, AT2G47970, CUL4, AT5G63930, AS1, AT1G61260, AT2G18100, AT4G33390, VPS9B, GB1, ITN1, TAS1C, AT5G22850, AT3G55640, SRF8, AT3G47630, AT2G02170, iqd33, CSLG3, AT5G02670, AT2G28710, MYB13,
AT3G01860, AT5G04980, AT5G54240, AT5G62510, AT4G25040, IQD10, ATCG00980, AT1G48730, AT4G01595, THO7, AT2G32070, EMB2743, AT4G11910, AT1G29810, AT1G74545, ATX1, MEE9, GL3, UNE12, AT3G27320, AT2G19880, ENODL19, ERF104, AT2G25355, AT4G29680,
SRS5, AT2G30990, AT3G57400, PUM15, AT1G49680, AT3G58877, CAS1, MOS1, LCR64, rps19, AT1G53887, AT5G17850, MYB107, CPK23, AT4G12050, AT4G25920, AT1G17970, AT2G42940, AT3G07115, MAC5C, TBL26, AT2G19700, ACR10, AT1G70450, DRS1,
NAC036, AT3G24260, AT5G10960, AT5G11900, AT3G52250, AT2G43300, PRA1.C, AT2G24800, AT5G36160, AT3G23570, RLP3, CHX6B, HIPP27, PP2-A12, AT4G25719, AT4G38050, AT2G13422, AT2G30600, AT3G52320, TLP5, AT1G18090, AT1G43770, AT1G26515, AT1G48830, DPE2,
AT2G39390, NIP4;1, KCR2, AT2G32710, AT2G20620, AT2G17305, AT5G38640, AT4G35540, AT1G68670, AT3G29690, AT5G40720, AT1G26320, AT2G30720, WOX7, DD11, SCAMP5, AT1G21500, XIC, AT5G56460, AT3G55470, PDIL2-3, AT3G26782, AT5G27238, AT3G56220, AT3G17340,
BBX21, AT4G28703, AT4G10410, AT4G14020, AT3G53050, AT4G25710, RLP19, AT4G11810, AT3G10760, AT3G16930, AT5G18450, AT1G10350, MIR162b, AT3G56480, CBSX4, AT5G63550, AT5G43450, AT3G51660, AT1G25240, AT3G25550, PDV1, PAB2, AT2G32785, AT2G15170, TPS1,
AT1G48220, AGL48, AT3G54760, RGL2, GPAT3, EMB2759, XTH15, AT5G63060, AT1G24210, AT1G55390, AT1G21990, AT3G60490, AT5G15660, RTV1, AT3G50650, MRH1, GAE1, AT3G60510, NCED4, AT3G18773, AT3G01710, cPT9, AT5G23100, VPS60.1, AT2G27160,
NDL1, AT4G35750, AT1G55050, AT1G67105, SEC5B, AT2G31420, PUM17, AT4G04670, AT2G40935, CP1, AT2G13720, SYP21, AT3G49925, RAPTOR2, AT2G24380, AT3G12640, AT4G40000, RAD51C, AT3G44160, AT1G74450, AT2G32320, PCFS4, XTH14, MYB111, PUM8,
AT5G25590, OFP13, AT5G24220, MED10A, AT2G15345, EDS5, AT1G07220, AT2G04039, AT3G20362, NRPB3, COBL6, AT5G40980, SPO11-2, AT3G45820, BIM1, AT5G28919, AT2G40400, AT3G49040, CDS4, AT5G06350, AT4G12000, AT4G23950, ENGase85B, SK 11, AT1G29952,
RHA1, AT5G17470, AT5G14105, AGL86, PBB1, scpl41, AT1G18440, AT4G07524, AT1G67160, AT3G62060, RABH1a, PFN2, PAP2, CRK10, AT3G57210, AT5G53330, AT1G24510, AT5G44283, MSH3, MIR397b, AT4G19360, AT1G16180, AT4G19830, AT5G03230, TRX1,
HIP1, PHYB, iqd2, MIR167a, GLP7, AT5G42146, AT4G26790, ACA9, RIP2, NAC044, AT3G10526, NAPRT2, AT4G27595, AT1G09710, BEE1, AT4G40080, CDC20.4, AT2G40390, AT1G07870, AT3G10590, EDD1, TRO, AT5G65470, AT5G23430, NAF1,
AT5G10760, ADF11, AT5G45440, B120, ATB' GAMMA, AT3G27100, AT1G72800, SKOR, FAMT, AT1G32190, AT5G22600, ARO4, AT4G12820, AT5G48900, AT1G65810, DRG1, AT4G24600, EXL6, AT2G25697, TPR13, CRK1, CYP705A32, ECA3, FH6, AGL6,
AT2G04066, AT5G60270, MET18, AT1G15430, XND1, TOPP5, GS2, AT5G18590, VLN2, AT2G28010, AT2G39240, MYB49, AT4G02370, AT1G06340, AT1G08040, AT1G12100, AT1G08110, AT2G41150, LOG6, FAD3, AT5G65130, AT5G48490, AT5G57060, PUM22, SAG101,
CYP71B14, AT2G43340, LCR62, AT3G53294, AT3G01325, CYP98A3, PP2-A11, RR20, AT1G77560, AT3G55750, AT1G02670, bZIP2, IBR10, I-2, AT2G36724, AT2G12170, AT2G41710, AT4G14270, AT2G04865, NPY4, NAC095, AT3G18640, psbZ, AT4G03150, SNZ,
SIGC, AT2G47740, AT1G66460, AT2G42040, AT1G16905, AT1G31940, AT1G69520, CYP96A8, GAI, AT5G49152, AT1G59171, AT1G42700, AT1G51400, XTH32, RHF1A, AT3G28830, DEK1, AT1G28410, ATSK12, ROPGEF2, LSH6, AT2G44090, AT3G18295, AT4G33740, AT5G38220,
AT5G12930, GRF7, AT1G80620, AT1G74140, PNC2, AT4G33070, AT5G64100, AT3G19360, AT5G49015, STY2, AT1G69980, AT3G15590, AT3G15115, AT3G45500, AT3G13277, AT5G65615, AT1G68220, ATCG00240, WRKY47, AT3G57790, AT1G79390, AT4G31860, HXK3, AT5G38510, LPP2,
AT3G24760, AT5G09755, LBD4, PTI1-4, IPT2, AT5G55430, mSFC1, GATA11, HVT1, PSK3, AT2G36570, AT3G09010, ILL1, NAC073, AT5G20840, AT2G14270, AT4G19060, AT1G59550, AT2G19180, IAA15, AT5G37795, AT5G12010, GLOX1, AT1G73950, AT3G24690,
ENODL12, AT3G54570, AT3G15610, AT3G15055, DI19, AT5G23130, AT1G12672, AT2G22760, AT5G46070, CalS7, BUBR1, PHB4, AT3G56520, AT4G13575, scpl37, AT1G61850, APC4, AT1G66553, EMB25, BGLU4, AT3G51325, MYB9, AT1G07860, AT4G10600, RPK1,
AT5G42232, AT5G41290, OTP86, AT2G38304, AT2G14460, AT1G68340, IRT1, AT5G10950, AT5G45280, AT4G12520, MAD2, AT4G16610, GLYI7, TRM24, AT3G50390, AT3G11530, XPO1B, AT1G52155, AT2G17695, AT5G23575, KAT1, AT5G51500, AT5G61290, AT4G28706, AT4G15020,
AT3G50020, RVE2, GAE3, ATMG00530, AT3G27630, AT1G45688, RALFL25, CBL3, AT4G28340, AT3G02740, AT1G31850, AT3G50380, AT5G09462, AT2G19572, AT5G45220, AT3G24580, AT3G54750, NHL22, AT5G18980, GT2, AT1G80910, NTF2B, AT1G78880, AT5G03250, AT3G48140,
HAM1, AT5G08760, AT5G01880, AT2G20790, AT1G77250, bZIP5, VAL3, AT3G59570, AT1G60630, AT1G73980, AT4G24420, AT3G14830, AT5G05020, AT5G66740, AT1G02391, AT5G03600, AT5G28620, AT1G79980, RTFL8, AT1G06440, AT4G09950, AT1G33870, AT1G05150, MLP165, AT5G50450,
AT1G07128, AT4G30790, pEARLI4, AT5G54067, AT3G22415, BBX28, AT5G53750, AT4G15056, SNF4, AT3G14100, AT5G05180, AT5G05880, AT4G29550, AT5G26090, AT5G42200, CPR5, AT1G64610, ATHM2, HDA2, AT1G80720, SPIK, HDA7, ATSUV3, AT3G59910, SARK,
ECHID, AT5G49320, AT1G06925, SSI2, MYB99, KUP11, VDAC3, AT3G27473, LEP, AT3G19100, AT4G26880, AT3G55672, AT3G59460, AT1G67060, AT1G75920, AT1G55690, NAC066, AT2G20050, AGL31, ORC6, BT4, AT5G06630, AT3G45220, AT3G14855, AT1G20030,
AT1G02890, AT5G51105, DIN2, AT4G38900, AT5G40620, EFS, ZAC, AT5G16680, AT5G52410, AT3G51930, AT5G08630, GPP1, MYB109, AT1G67785, AT5G39471, MIR319b, AT5G27510, PUM11, ATCG00250, AGP13, UGP3, AT4G29070, AT4G15165, ENODL17, AT4G02920,
RBL14, AT2G27280, SWC2, CLE26, AT2G10921, CRD1, AT2G29840, AT3G61111, PSY, AT1G56530, AT1G43900, AT4G31350, AT3G06435, WNK2, AT5G67350, AT2G44070, AGL8, AT1G52490, UGT73C1, AT3G50270, LCR47, AT1G29355, BBX19, ECT3, HMT2,
AT5G15790, AT4G02040, AT1G60060, AT2G44995, BEE3, GR-RBP3, ARI1, CDC6, SPDS2, AT3G19880, AT4G32915, ECT4, AT4G19410, AT3G63050, AT3G11600, AT5G48200, KNU, AT2G16586, AT4G33380, SP1L4, AT3G17675, AT3G20180, AT5G58920, AT4G32670, ATL4,
MYB51, ADT4, AT1G20795, AT1G25420, GATA6, AT3G05625, AT2G24420, AT1G33840, AT5G16200, AT4G15940, AT3G19500, AT4G36680, AT5G50500, CYP735A2, AT5G20940, AT5G65600, SS2, CARB, AT1G74770, AT5G11970, AT1G16750, AT3G09580, CYSD1, DiT2.2, LBD38,
PnsL3, WRKY17, AT3G23470, AT3G59450, PAC1, NF-YB10, AFP1, AT5G01800, GN, ATERDJ2A, AT4G08740, AT1G51790, ACP5, WRKY12, AT5G24130, AT2G13660, AT1G76580, AT1G80700, scpl4, ABCB28, UBC3, AGL55, WSD1, XTH3, AT3G05525,
ZPR3, AT1G66450, AT3G58180, HWS, AT5G60400, AT3G48080, AT1G33420, AT1G70780, NTT, AT3G51180, AT1G19230, AT1G24650, AT3G26700, CPK7, CYCT1;4, AT4G21903, AT3G46450, AT1G76892, SR45a, AT3G16650, AT3G62380, PSY1, AT1G22870, DML2, PGP10,
AGL39, ARABIDILLO-1, NFXL2, NF-YA10, AT1G63480, AT1G80980, AT1G68710, AT4G16360, AT5G38570, AT3G62580, CHX10, CB5-A, NTM1, AT4G39320, AT4G04340, AtPOT1a, SOS2, AT4G24170, AT1G67600, AT3G23390, chr31, AT1G49800, PMZ, RLT2, AT4G21260,
AT1G28970, AT1G45150, AT1G63870, AT2G18860, AT1G03730, AT4G04760, AT1G69860, AT3G52072, AT5G09463, AT5G47690, TIC40, NSH3, TOR1, AT1G72350, AT1G69572, AT3G25200, HDA05, AT5G46550, PMR5, AT3G01310, GLR2.9, PSKR2, AT2G22805, SRS3, AT2G16240,
AT2G14070, RBP47B, AT5G65609, AT5G03990, SUMO5, TOM3, EMB1080, HDA15, RLP13, AT3G47570, AT1G24250, BBC1, GA20OX1, AT5G25790, CHX14, AT2G41445, AGL43, ROPGEF12, AT2G37110, MIR168a, AT1G17940, AT1G74510, TCX2, AT1G21866, ATCG00290,
AT4G23380, AT1G28160, AT1G55210, AT5G51340, AT3G61210, SNL2, AT2G18670, AT4G23493, AT3G57220, AT5G14995, bHLH071, MYB95, AT5G49400, SKIP2, ARGOS, PEPC1, EXT6, YSL3, CP12-2, GTE2, CLH1, AT1G24300, AT4G17565, KEA1, AT2G41233,
AT1G03540, ASY1, AT1G53950, AT4G21323, AT3G52100, TSC10B, RR5, RPT6A, ADF7, AT5G09760, AT2G18090, AT5G45540, AT4G01575, AT5G37475, RBP47C, AT2G07721, AT5G51960, AT3G49142, G3Pp3, AT4G37080, AT5G50040, MSL5, GATL4, AT5G18550, AT3G62245,
IDD14, MIR173, AT4G19200, AT2G24390, NAC003, AT5G44720, AT5G27980, AT5G49138, CAM4, AT1G72210, CPK6, AT4G31320, AT4G17960, PUB15, AIL7, VIIIA, NAT8, AT5G53910, SAP5, ATSDI1, AT2G33300, AT5G57120, ADF6, AT3G01516, LOH2,
AT5G17700, AT5G54870, AT4G38670, AT3G22050, AGL17, AT2G26210, LCR54, AT5G09225, SCPL19, AT2G27090, TMM, AT3G17430, SLAH2, AT1G08590, AT3G61825, AT4G13572, PIP5K5, AT2G44600, AT1G49420, AT5G50910, COL9, AT1G35180, CYP51G1, AT5G44940, FUS3,
AT4G29690, AT5G18407, AT2G45030, AT5G44580, QUA3, GPDHp, AT1G46840

Family: Dof
Product: Dof-type zinc finger DNA-binding family protein
